A KEGG organism pathway
Organism: Rhipicephalus microplus (southern cattle tick) (Eukaryotes > Animals > other Arthropods > Chelicerates)
Projected from a reference pathway through KEGG orthologs, so not all of it need apply to this organism.

Genes
- 119163992: uncharacterized protein LOC119163992 [K10886]
- Ku80 (119170267): X-ray repair cross-complementing protein 5-like [K10885]
- Irbp (119170542): ATP-dependent DNA helicase 2 subunit 1 [K10884]
- rad50 (119173584): DNA repair protein RAD50-like [K10866; EC 3.6.-.-]
- Fen1 (119176435): flap endonuclease 1-like [K04799; EC 3.1.-.-]
- 119176604: LOW QUALITY PROTEIN: DNA polymerase lambda-like [K03512; EC 2.7.7.7, 4.2.99.-]
- DNAlig4 (119176839): LOW QUALITY PROTEIN: DNA ligase 4-like [K10777; EC 6.5.1.1]
- mre11 (119179765): double-strand break repair protein MRE11-like [K10865]
- Snm1 (119180858): protein artemis-like [K10887; EC 3.1.-.-]
- 119182102: DNA polymerase lambda-like [K03512; EC 2.7.7.7, 4.2.99.-]

The pathway described above: Non-homologous end-joining - Rhipicephalus microplus (southern cattle tick)
KEGG pathway rmp03450
Class: Genetic Information Processing > Replication and repair

Nonhomologous end joining (NHEJ) eliminates DNA double-strand breaks (DSBs) by direct ligation. NHEJ involves binding of the KU heterodimer to double-stranded DNA ends, recruitment of DNA-PKcs (MRX complex in yeast), processing of ends, and recruitment of the DNA ligase IV (LIG4)-XRCC4 complex, which brings about ligation. A recent study shows that bacteria accomplish NHEJ using just two proteins (Ku and DNA ligase), whereas eukaryotes require many factors. NHEJ repairs DSBs at all stages of the cell cycle, bringing about the ligation of two DNA DSBs without the need for sequence homology, and so is error-prone.
